Pathway: D-Amino acid metabolism - Brassica oleracea (wild cabbage)
KEGG pathway boe00470
Organism: Brassica oleracea (wild cabbage) (Eukaryotes > Plants > Eudicots > Mustard family)
Derived from the reference map by orthology, which does not show that the pathway is active here.
Class: Metabolism > Metabolism of other amino acids

Reactions:
L-Serine <=> D-Serine (R00589, EC 5.1.1.18). Catalysed by serine racemase: 106322763.
LL-2,6-Diaminoheptanedioate <=> meso-2,6-Diaminoheptanedioate (R02735, EC 5.1.1.7). Catalysed by diaminopimelate epimerase: 106296631, 106309120, 106339351.
meso-2,6-Diaminoheptanedioate => L-Lysine. meso-2,6-Diaminoheptanedioate <=> L-Lysine + CO2 (R00451, EC 4.1.1.20). Catalysed by diaminopimelate decarboxylase: 106319375, 106336396.
